1,6-anhydro-N-acetylmuramate degradation in Psychrosphaera haliotis

Class: Amino-sugar metabolism. Proteins placed by automatic annotation (unreviewed entries).

Member: anhydro-N-acetylmuramic acid kinase (EC 2.7.1.170). Genes: anmK (GNP35_07625, A0A6N8F7X8)
  1,6-anhydro-N-acetyl-beta-muramate + ATP + H2O = N-acetyl-D-muramate 6-phosphate + ADP + H(+) [RHEA:24952]
Member: N-acetylmuramic acid 6-phosphate etherase (EC 4.2.1.126). Genes: murQ (GNP35_07985, A0A6N8F775)
  N-acetyl-D-muramate 6-phosphate + H2O = N-acetyl-D-glucosamine 6-phosphate + (R)-lactate [RHEA:26410]
